IMP biosynthesis via de novo pathway in Mumia zhuanghuii

Class: Purine metabolism. Proteins placed by automatic annotation (unreviewed entries).

Sub-pathway: IMP from 5-formamido-1-(5-phospho-D-ribosyl)imidazole-4-carboxamide
Step 1 of 1: IMP cyclohydrolase (EC 3.5.4.10); phosphoribosylaminoimidazolecarboxamide formyltransferase (EC 2.1.2.3). Genes: purH (FE697_014485, A0A5Q6RWE4)
  IMP + H2O = 5-formamido-1-(5-phospho-D-ribosyl)imidazole-4-carboxamide [RHEA:18445]
  (6R)-10-formyltetrahydrofolate + 5-amino-1-(5-phospho-beta-D-ribosyl)imidazole-4-carboxamide = 5-formamido-1-(5-phospho-D-ribosyl)imidazole-4-carboxamide + (6S)-5,6,7,8-tetrahydrofolate [RHEA:22192]

Sub-pathway: N(1)-(5-phospho-D-ribosyl)glycinamide from 5-phospho-alpha-D-ribose 1-diphosphate
Step 1 of 2: amidophosphoribosyltransferase (EC 2.4.2.14). Genes: purF (FHE65_04020, A0A5C4MD29), purF (FE697_005185, A0A5Q6S4E0)
  5-phospho-beta-D-ribosylamine + L-glutamate + diphosphate = 5-phospho-alpha-D-ribose 1-diphosphate + L-glutamine + H2O [RHEA:14905]
Step 2 of 2: phosphoribosylamine--glycine ligase (EC 6.3.4.13). Genes: purD (FHE65_10945, A0A5C4MM04), purD (FE697_004945, A0A5Q6S4N3)
  5-phospho-beta-D-ribosylamine + glycine + ATP = N(1)-(5-phospho-beta-D-ribosyl)glycinamide + ADP + phosphate + H(+) [RHEA:17453]

Sub-pathway: N(2)-formyl-N(1)-(5-phospho-D-ribosyl)glycinamide from N(1)-(5-phospho-D-ribosyl)glycinamide (10-formyl THF route)
Step 1 of 1: phosphoribosylglycinamide formyltransferase 1 (EC 2.1.2.2). Genes: purN (FHE65_26540, A0A5C4MGR3), purN (FE697_014480, A0A5Q6RX55)
  N(1)-(5-phospho-beta-D-ribosyl)glycinamide + (6R)-10-formyltetrahydrofolate = N(2)-formyl-N(1)-(5-phospho-beta-D-ribosyl)glycinamide + (6S)-5,6,7,8-tetrahydrofolate + H(+) [RHEA:15053]

Sub-pathway: 5-amino-1-(5-phospho-D-ribosyl)imidazole from N(2)-formyl-N(1)-(5-phospho-D-ribosyl)glycinamide
Step 1 of 2: phosphoribosylformylglycinamidine synthase (EC 6.3.5.3). Genes: purL (FHE65_11070, A0A5C4ML31), purS (FHE65_11015, A0A5C4MLZ6), purL (FE697_005070, A0A5Q6S4B9), purS (FE697_005015, A0A5Q6S4X9)
  N(2)-formyl-N(1)-(5-phospho-beta-D-ribosyl)glycinamide + L-glutamine + ATP + H2O = 2-formamido-N(1)-(5-O-phospho-beta-D-ribosyl)acetamidine + L-glutamate + ADP + phosphate + H(+) [RHEA:17129]
Step 1 of 2: phosphoribosylformylglycinamidine synthase (EC 6.3.5.3); glutaminase (EC 3.5.1.2). Genes: purQ (FHE65_11020, A0A5C4MQE8), purQ (FE697_005020, A0A5Q6S4B1)
  N(2)-formyl-N(1)-(5-phospho-beta-D-ribosyl)glycinamide + L-glutamine + ATP + H2O = 2-formamido-N(1)-(5-O-phospho-beta-D-ribosyl)acetamidine + L-glutamate + ADP + phosphate + H(+) [RHEA:17129]
  L-glutamine + H2O = L-glutamate + NH4(+) [RHEA:15889]
Step 2 of 2: phosphoribosylformylglycinamidine cyclo-ligase (EC 6.3.3.1). Genes: purM (FHE65_04025, A0A5C4MFW3), purM (FE697_005190, A0A5Q6S4E3)
  2-formamido-N(1)-(5-O-phospho-beta-D-ribosyl)acetamidine + ATP = 5-amino-1-(5-phospho-beta-D-ribosyl)imidazole + ADP + phosphate + H(+) [RHEA:23032]

Sub-pathway: 5-amino-1-(5-phospho-D-ribosyl)imidazole-4-carboxylate from 5-amino-1-(5-phospho-D-ribosyl)imidazole (N5-CAIR route)
Step 1 of 2: 5-(carboxyamino)imidazole ribonucleotide synthase (EC 6.3.4.18). Genes: purK (FHE65_15965, A0A5C4MD10), purK (FE697_014935, A0A5Q6RX83)
  5-amino-1-(5-phospho-beta-D-ribosyl)imidazole + hydrogencarbonate + ATP = 5-carboxyamino-1-(5-phospho-D-ribosyl)imidazole + ADP + phosphate + 2 H(+) [RHEA:19317]
Step 2 of 2: 5-(carboxyamino)imidazole ribonucleotide mutase (EC 5.4.99.18). Genes: purE (FHE65_15960, A0A5C4MAK7), purE (FE697_014940, A0A5Q6RWK4)
  5-carboxyamino-1-(5-phospho-D-ribosyl)imidazole + H(+) = 5-amino-1-(5-phospho-D-ribosyl)imidazole-4-carboxylate [RHEA:13193]

Sub-pathway: 5-amino-1-(5-phospho-D-ribosyl)imidazole-4-carboxamide from 5-amino-1-(5-phospho-D-ribosyl)imidazole-4-carboxylate
Step 1 of 2: phosphoribosylaminoimidazolesuccinocarboxamide synthase (EC 6.3.2.6). Genes: purC (FHE65_11005, A0A5C4MSR5), purC (FE697_005005, A0A5Q6S4V3)
  5-amino-1-(5-phospho-D-ribosyl)imidazole-4-carboxylate + L-aspartate + ATP = (2S)-2-[5-amino-1-(5-phospho-beta-D-ribosyl)imidazole-4-carboxamido]succinate + ADP + phosphate + 2 H(+) [RHEA:22628]
Step 2 of 2: adenylosuccinate lyase (EC 4.3.2.2). Genes: FE697_004970 (A0A5Q6S5L7)
  N(6)-(1,2-dicarboxyethyl)-AMP = fumarate + AMP [RHEA:16853]
  (2S)-2-[5-amino-1-(5-phospho-beta-D-ribosyl)imidazole-4-carboxamido]succinate = 5-amino-1-(5-phospho-beta-D-ribosyl)imidazole-4-carboxamide + fumarate [RHEA:23920]
Step 2 of 2: adenylosuccinate lyase (EC 4.3.2.2). Genes: FHE65_10970 (A0A5C4MNG4)
  (2S)-2-[5-amino-1-(5-phospho-beta-D-ribosyl)imidazole-4-carboxamido]succinate = 5-amino-1-(5-phospho-beta-D-ribosyl)imidazole-4-carboxamide + fumarate [RHEA:23920]
  N(6)-(1,2-dicarboxyethyl)-AMP = fumarate + AMP [RHEA:16853]

Sub-pathway: formate from 10-formyl-5,6,7,8-tetrahydrofolate
Step 1 of 1: formyltetrahydrofolate deformylase (EC 3.5.1.10). Genes: purU (FHE65_25955, A0A5C4MCP4), purU (FE697_019680, A0A5Q6RQ08), purU (FE697_014550, A0A5Q6RWD3)
  (6R)-10-formyltetrahydrofolate + H2O = (6S)-5,6,7,8-tetrahydrofolate + formate + H(+) [RHEA:19833]

Not placed at a step:
Other members. Genes: purH (FHE65_26535, A0A5C4MFP3)
